L-histidine biosynthesis in Clostridium muellerianum

Class: Amino-acid biosynthesis. Proteins placed by automatic annotation (unreviewed entries).

Sub-pathway: L-histidine from 5-phospho-alpha-D-ribose 1-diphosphate
Step 1 of 9: ATP phosphoribosyltransferase (EC 2.4.2.17). Genes: hisG (HBE96_23625, A0A7Y0ELF4)
  1-(5-phospho-beta-D-ribosyl)-ATP + diphosphate = 5-phospho-alpha-D-ribose 1-diphosphate + ATP [RHEA:18473]
Step 2 of 9: phosphoribosyl-ATP diphosphatase (EC 3.6.1.31). Genes: hisE (HBE96_23665, A0A7Y0HPY9)
  1-(5-phospho-beta-D-ribosyl)-ATP + H2O = 1-(5-phospho-beta-D-ribosyl)-5'-AMP + diphosphate + H(+) [RHEA:22828]
Step 3 of 9: phosphoribosyl-AMP cyclohydrolase (EC 3.5.4.19); phosphoribosyl-ATP diphosphatase (EC 3.6.1.31). Genes: hisI (HBE96_23660, A0A7Y0ELB7)
  1-(5-phospho-beta-D-ribosyl)-5'-AMP + H2O = 1-(5-phospho-beta-D-ribosyl)-5-[(5-phospho-beta-D-ribosylamino)methylideneamino]imidazole-4-carboxamide [RHEA:20049]
  1-(5-phospho-beta-D-ribosyl)-ATP + H2O = 1-(5-phospho-beta-D-ribosyl)-5'-AMP + diphosphate + H(+) [RHEA:22828]
Step 4 of 9: 1-(5-phosphoribosyl)-5-[(5-phosphoribosylamino)methylideneamino]imidazole-4-carboxamide isomerase (EC 5.3.1.16). Genes: hisA (HBE96_23645, A0A7Y0ENH2)
  1-(5-phospho-beta-D-ribosyl)-5-[(5-phospho-beta-D-ribosylamino)methylideneamino]imidazole-4-carboxamide = 5-[(5-phospho-1-deoxy-D-ribulos-1-ylimino)methylamino]-1-(5-phospho-beta-D-ribosyl)imidazole-4-carboxamide [RHEA:15469]
Step 5 of 9: imidazole glycerol-phosphate synthase (EC 4.3.2.10). Genes: hisF (HBE96_23655, A0A7Y0ELZ7)
  5-[(5-phospho-1-deoxy-D-ribulos-1-ylimino)methylamino]-1-(5-phospho-beta-D-ribosyl)imidazole-4-carboxamide + L-glutamine = D-erythro-1-(imidazol-4-yl)glycerol 3-phosphate + 5-amino-1-(5-phospho-beta-D-ribosyl)imidazole-4-carboxamide + L-glutamate + H(+) [RHEA:24793]
Step 5 of 9: imidazole glycerol-phosphate synthase (EC 4.3.2.10); glutaminase (EC 3.5.1.2). Genes: hisH (HBE96_23640, A0A7Y0ELB5)
  5-[(5-phospho-1-deoxy-D-ribulos-1-ylimino)methylamino]-1-(5-phospho-beta-D-ribosyl)imidazole-4-carboxamide + L-glutamine = D-erythro-1-(imidazol-4-yl)glycerol 3-phosphate + 5-amino-1-(5-phospho-beta-D-ribosyl)imidazole-4-carboxamide + L-glutamate + H(+) [RHEA:24793]
  L-glutamine + H2O = L-glutamate + NH4(+) [RHEA:15889]
Step 6 of 9: imidazoleglycerol-phosphate dehydratase (EC 4.2.1.19). Genes: hisB (HBE96_23635, A0A7Y0ELA2)
  D-erythro-1-(imidazol-4-yl)glycerol 3-phosphate = 3-(imidazol-4-yl)-2-oxopropyl phosphate + H2O [RHEA:11040]
Step 7 of 9: histidinol-phosphate transaminase (EC 2.6.1.9). Genes: hisC (HBE96_23650, A0A7Y0ELC6), hisC (HBE96_11640, A0A7Y0HQ29)
  L-histidinol phosphate + 2-oxoglutarate = 3-(imidazol-4-yl)-2-oxopropyl phosphate + L-glutamate [RHEA:23744]
Step 8 of 9: histidinol-phosphatase (EC 3.1.3.15). Genes: HBE96_23675 (A0A7Y0HRU5)
  L-histidinol phosphate + H2O = L-histidinol + phosphate [RHEA:14465]
Step 9 of 9: histidinol dehydrogenase (EC 1.1.1.23). Genes: hisD (HBE96_23630, A0A7Y0ELE6)
  L-histidinol + 2 NAD(+) + H2O = L-histidine + 2 NADH + 3 H(+) [RHEA:20641]

Not placed at a step:
Other members. Genes: hisZ (HBE96_23620, A0A7Y0ELC9)
